A KEGG organism pathway
Organism: Staphylococcus saprophyticus (Prokaryotes > Bacteria > Bacilli > Staphylococcus)
The steps and any description are KEGG's general ones. This genome's genes are matched to them by orthology.

[Genes]
SSP1969: putative glycosyl transferase [K02851; EC 2.7.8.33, 2.7.8.35]
SSP2227: serine acetyltransferase [K00640; EC 2.3.1.30]

The pathway described above: Exopolysaccharide biosynthesis - Staphylococcus saprophyticus
KEGG pathway ssp00543
Class: Metabolism > Glycan biosynthesis and metabolism
